Organism: Brassica oleracea
Source: MapMan bin assignment (PLAZA 5.0)

Genes assigned to this bin (1):
- BolC6t40271H

MapMan bin: Coenzyme metabolism > phylloquinone biosynthesis > salvage phytyl-diphosphate biosynthesis > phytyl-phosphate kinase (VTE6)
Identifier: 7.14.1.1
Parent bin: Coenzyme metabolism > phylloquinone biosynthesis > salvage phytyl-diphosphate biosynthesis
